A KEGG organism pathway
Organism: Latimeria chalumnae (coelacanth) (Eukaryotes > Animals > Fishes > Coelacanthiformes)
Genes are placed on KEGG's reference pathway by orthology. The organism may not use every step.

## Interactions and regulation (reference wiring, genes placed by orthology)
- L-Glutamate is linked to GRM1, GRM2 group (GRM2, GRM3, GRM4, GRM6A, GRM7, GRM8A), GRIN3A group (GRIN3A, GRIN3BB, GRIN1, GRIN2AA, GRIN2B, GRIN2CA, GRIN2D), GRIA1A/GRIA3B/GRIA4, GRIK1 group (GRIK1, GRIK2, GRIK3, GRIK4, GRIK5) and SLC1A1 group (SLC1A1, SLC1A2B, SLC1A3A, SLC1A6, SLC1A7A, 102358762 [SLC1A2], 102345634 [SLC1A7]) (relation type not given).
- GRM1 activates GNA11/GNAQ and GNAS.
- GNA11/GNAQ activates PLCB1 group (PLCB1, PLCB4A, PLCB2, PLCB3).
- PLCB1 group is linked to PRKCA/PRKCB/PRKCG via Diacylglycerol.
- GNAS activates ADCY2B group (ADCY2B, ADCY5, ADCY6A, ADCY7, ADCY8, ADCY9A, 102367170 [ADCY2]).
- ADCY2B group is linked to PRKACBA/102362951 [PKA] via 3',5'-Cyclic AMP.
- GRM2 group activates GNB5B group (GNB5B, GNAI2, GNAI3, GNAI1, GNB1A, GNB3A, GNG3, GNG5, GNG7, GNG10, GNGT1, GNGT2A, GNG13, GNG2, GNG12, GNB4, GNG8, 102359168 [GNG7]).
- GNB5B group inhibits ADCY5 group (ADCY2B, ADCY5, ADCY6A, ADCY7, ADCY8, ADCY9A, GABRR3, GABRR2, GABRR1, 102367170 [ADCY2]).
- Calcium cation/Sodium cation is linked to GRIN3A group (relation type not given).
- Sodium cation is linked to GRIA1A/GRIA3B/GRIA4 (relation type not given).
- L-Adrenaline/L-Noradrenaline is linked to ADRA1D group (ADRA1D, ADRA1B, ADRA1A, 102348461 [ADRA1A]), ADRB1/ADRB2A, ADRA2A group (ADRA2A, ADRA2B, ADRA2C, 102365269 [ADRA2B], 102353707 [ADRA2C]) and SLC6A2 (relation type not given).
- ADRA1D group activates GNA11/GNAQ.
- ADRA2A group activates GNB5B group.
- GNB5B group inhibits ADCY2B group.
- ADRB1/ADRB2A activates GNAS.
- L-Adrenaline/L-Noradrenaline is linked to SLC18A2 (relation type not given).
- Sodium cation/Calcium cation is linked to GRIK1 group (relation type not given).
- L-Glutamate is linked to SLC17A7/SLC17A8/SLC17A6 (relation type not given).
- Histamine is linked to HRH1/106705384 [HRH1], HRH2/102359017 [HRH2] and HRH3/HRH4 (relation type not given).
- HRH3/HRH4 activates GNB5B group.
- HRH2/102359017 [HRH2] activates GNAS.
- HRH1/106705384 [HRH1] activates GNA11/GNAQ.
- Histamine is linked to SLC18A2 (relation type not given).
- 4-Aminobutanoate is linked to GABBR1B/GABBR2, GABRR3 group (GABRR3, GABRR2, GABRR1, GABRA6, GABRB2A, GABRP, GABRB1, GABRB3, GABRD, GABRG2, GABRG3, GABRB4, 102348031 [GABRA], 102364193 [GABRE], 102354165 [GABRP]) and SLC6A1B group (SLC6A1B, SLC6A11B, SLC6A13, 102357144 [SLC6A1], 102353464 [SLC6A12], 102348489 [SLC6A13]) (relation type not given).
- GABBR1B/GABBR2 activates GNB5B group.
- Glycine is linked to GLRA1/GLRBB/GLRA3 and SLC6A9/SLC6A5 (relation type not given).
- Cl- is linked to GLRA1/GLRBB/GLRA3 (relation type not given).
- 4-Aminobutanoate is linked to SI:DKEY-126H10.1/SLC32A1 (relation type not given).
- ATP/ADP/UTP is linked to P2RY1 group (P2RY1, SI:DKEY-78K11.9, P2RY2, P2RY4, P2RY6, P2RY11) (relation type not given).
- P2RY1 group activates GNA11/GNAQ.
- ATP is linked to P2RY11 (relation type not given).
- P2RY11 activates GNAS.
- Acetylcholine is linked to CHRM1/CHRM3/CHRM5A, CHRM2A/CHRM4A and CHRNA3 group (CHRNA3, CHRNA4, CHRNA7A, CHRNB2, CHRNB4, 102362835 [CHRNA7]) (relation type not given).
- CHRM2A/CHRM4A activates GNB5B group.
- CHRM1/CHRM3/CHRM5A activates GNA11/GNAQ.
- Glycine is linked to SI:DKEY-126H10.1/SLC32A1 (relation type not given).
- ADP/UDP-glucose is linked to P2RY13/P2RY12 (relation type not given).
- P2RY13/P2RY12 activates GNB5B group.
- ATP is linked to P2RX2 group (P2RX2, P2RX1, P2RX3, P2RX4A, P2RX5, 102346368 [P2RX6]) (relation type not given).
- Adenosine is linked to ADORA2AA group (ADORA2AA, ADORA2B, 102359808 [ADORA2A], 106703882 [ADORA2A]) (relation type not given).
- ADORA2AA group activates GNB5B group.
- Sodium cation/Calcium cation is linked to P2RX2 group (relation type not given).
- Sodium cation/Calcium cation is linked to CHRNA3 group (relation type not given).
- CHATA is linked to SLC18A3 via Acetylcholine.
- POMCA activates MC3R/MC4R.
- MC3R/MC4R activates GNAS.
- ATP is linked to SLC17A9B (relation type not given).
- Dopamine is linked to DRD1, DRD6B/DRD5A/102357437 [DRD5], DRD2 group (DRD2, DRD4B, DRD4-RS, 102361922 [DRD2], 102359087 [DRD3]) and SLC6A3 (relation type not given).
- DRD1 activates GNA11/GNAQ.
- DRD2 group activates GNB5B group.
- GNB5B group inhibits ADCY5.
- DRD6B/DRD5A/102357437 [DRD5] activates GNAL/GNAS.
- GNAL/GNAS activates ADCY5.
- ADCY5 is linked to PRKACBA/102362951 [PKA] via 3',5'-Cyclic AMP.
- Dopamine is linked to SLC18A2 (relation type not given).
- POMCA activates OGFRL1 group (OGFRL1, OPRD1, OPRK1, OPRL1, OPRM1).
- OGFRL1 group activates GNB5B group.
- PDYN activates OGFRL1 group.
- PENKB activates OGFRL1 group.
- PNOC activates OGFRL1 group.
- 102348415 [TAC1] activates 102346942 [TACR1].
- 102346942 [TACR1] activates GNA11/GNAQ.
- Serotonin is linked to HTR2B/HTR2AA/102349626 [HTR2], HTR4 group (HTR4, SI:DKEY-247M21.3, HTR6, HTR7, 102347106 [HTR7], 102347262 [HTR7]), HTR1D group (HTR1D, HTR1FA, HTR1B, HTR1AA, HTR1E, HTR5AB, 106703984 [HTR1], 102357596 [HTR5]), HTR3A group (HTR3A, 102350808 [HTR3], 102356469 [HTR3], 102363853 [HTR3]) and SLC6A4A/SLC6A4B (relation type not given).
- HTR1D group activates GNB5B group.
- HTR4 group activates GNAS.
- HTR2B/HTR2AA/102349626 [HTR2] activates GNA11/GNAQ.
- 102348415 [TAC1] activates TACR2.
- TACR2 activates GNA11/GNAQ.
- TAC3A activates TACR3.
- TACR3 activates GNA11/GNAQ.
- Sodium cation is linked to HTR3A group (relation type not given).
- Serotonin is linked to SLC18A2 (relation type not given).

## Genes
- CHATA (102347699): choline O-acetyltransferase [K00623; EC 2.3.1.6]
- PRKCA (102361415): protein kinase C alpha [K02677; EC 2.7.11.13]
- CHRM1 (102366576): cholinergic receptor muscarinic 1 [K04129]
- CHRM2A (102351552): cholinergic receptor muscarinic 2 [K04130]
- CHRM3 (102361888): cholinergic receptor muscarinic 3 [K04131]
- CHRM4A (102345705): muscarinic acetylcholine receptor M4 [K04132]
- CHRM5A (102363863): cholinergic receptor muscarinic 5 [K04133]
- ADRA1A (102346555): alpha-1A adrenergic receptor [K04135]
- 102348461: adrenergic receptor alpha-1A [K04135]
- ADRA1B (102367148): adrenoceptor alpha 1B [K04136]
- ADRA1D (102346191): adrenergic receptor alpha-1D [K04137]
- ADRA2A (102348663): adrenergic receptor alpha-2A [K04138]
- ADRA2B (102359002): adrenergic receptor alpha-2B [K04139]
- 102365269: adrenergic receptor alpha-2B [K04139]
- 102353707: adrenergic receptor alpha-2C [K04140]
- ADRA2C (102355811): adrenergic receptor alpha-2C [K04140]
- ADRB1 (102359969): adrenoceptor beta 1 [K04141]
- ADRB2A (102362748): adrenergic receptor beta-2 [K04142]
- DRD1 (102347333): dopamine receptor D1 [K04144]
- DRD2 (102359370): dopamine receptor D2 [K04145]
- 102361922: dopamine receptor D2 [K04145]
- 102359087: dopamine receptor D3 [K04146]
- DRD4B (102349281): dopamine receptor D4 [K04147]
- DRD4-RS (102352528): dopamine receptor D4 [K04147]
- HRH1 (102349900): histamine receptor H1 [K04149]
- 106705384: histamine receptor H1 [K04149]
- HRH2 (102349003): histamine receptor H2 [K04150]
- 102359017: histamine receptor H2 [K04150]
- HRH3 (102351761): histamine receptor H3 [K04151]
- HRH4 (102366247): histamine receptor H3 [K04151]
- HTR1D (102346363): 5-hydroxytryptamine receptor 1 [K04153]
- HTR1FA (102346433): 5-hydroxytryptamine receptor 1 [K04153]
- HTR1B (102349262): 5-hydroxytryptamine receptor 1 [K04153]
- HTR1AA (102355200): 5-hydroxytryptamine receptor 1 [K04153]
- HTR1E (102359727): 5-hydroxytryptamine receptor 1 [K04153]
- 106703984: 5-hydroxytryptamine receptor 1 [K04153]
- 102349626: 5-hydroxytryptamine receptor 2 [K04157]
- HTR2B (102353211): 5-hydroxytryptamine receptor 2B [K04157]
- HTR2AA (102357200): 5-hydroxytryptamine receptor 2A [K04157]
- HTR4 (102348733): 5-hydroxytryptamine receptor 4 [K04160]
- SI:DKEY-247M21.3 (102349199): 5-hydroxytryptamine receptor 4 [K04160]
- 102357596: 5-hydroxytryptamine receptor 5 [K04161]
- HTR5AB (102362968): 5-hydroxytryptamine receptor 5A [K04161]
- HTR6 (102348525): 5-hydroxytryptamine receptor 6 [K04162]
- 102347106: 5-hydroxytryptamine receptor 7 [K04163]
- 102347262: 5-hydroxytryptamine receptor 7 [K04163]
- HTR7 (102349426): 5-hydroxytryptamine receptor 7 [K04163]
- MC3R (102347599): melanocortin 3 receptor [K04201]
- MC4R (102355468): melanocortin 4 receptor [K04202]
- OPRD1 (102352297): delta-type opioid receptor [K04213]
- OPRK1 (102367389): kappa-type opioid receptor [K04214]
- OPRM1 (106702075): mu-type opioid receptor [K04215]
- OPRL1 (102367163): nociceptin receptor [K04216]
- 102346942: tachykinin receptor 1 [K04222]
- TACR2 (102348977): tachykinin receptor 2 [K04223]
- TACR3 (106705460): neuromedin-K receptor-like [K04224]
- ADORA2AA (102348955): adenosine A2a receptor [K04266]
- 102359808: adenosine receptor A2a [K04266]
- 106703882: adenosine receptor A2a [K04266]
- ADORA2B (102353646): adenosine receptor A2b [K04267]
- P2RY2 (102366618): P2Y purinoceptor 2 [K04269]
- P2RY1 (102354696): P2Y purinoceptor 1 [K04270]
- SI:DKEY-78K11.9 (106707169): P2Y purinoceptor 1 [K04270]
- P2RY4 (102351323): P2Y purinoceptor 4 [K04271]
- P2RY6 (102365254): P2Y purinoceptor 6 [K04272]
- P2RY12 (102356751): P2Y purinoceptor 12 [K04298]
- PRKACBA (102359855): protein kinase cAMP-activated catalytic subunit beta [K04345; EC 2.7.11.11]
- 102362951: cAMP-dependent protein kinase catalytic subunit alpha [K04345; EC 2.7.11.11]
- GNG12 (102348748): G protein subunit gamma 12 [K04347]
- GNB1A (102367354): G protein subunit beta 1 [K04536]
- GNB4 (102350687): G protein subunit beta 4 [K04538]
- GNB5B (102360347): G protein subunit beta 5 [K04539]
- GNG3 (102353070): G protein subunit gamma 3 [K04540]
- GNG5 (102361158): G protein subunit gamma 5 [K04542]
- 102359168: guanine nucleotide-binding protein G(I)/G(S)/G(O) subunit gamma-7-like [K04543]
- GNG7 (102359885): G protein subunit gamma 7 [K04543]
- GNG8 (102345532): G protein subunit gamma 8 [K04544]
- GNG10 (102359579): G protein subunit gamma 10 [K04545]
- GNGT1 (102365300): guanine nucleotide-binding protein G(T) subunit gamma-T1 [K04546, K04548]
- GNG13 (102366512): G protein subunit gamma 13 [K04547]
- GNGT2A (102345332): G protein subunit gamma transducin 2 [K04549]
- GRM1 (102359097): glutamate metabotropic receptor 1 [K04603]
- GRM2 (102362012): metabotropic glutamate receptor 2 [K04605]
- GRM3 (102363231): metabotropic glutamate receptor 3 [K04606]
- GRM4 (102365100): metabotropic glutamate receptor 4 [K04607]
- GRM6A (102353695): metabotropic glutamate receptor 6 [K04608]
- GRM7 (102361845): metabotropic glutamate receptor 7 [K04609]
- GRM8A (102353019): metabotropic glutamate receptor 8 [K04610]
- GABBR1B (102354602): gamma-aminobutyric acid type B receptor subunit 1 [K04615]
- GABBR2 (102359720): gamma-aminobutyric acid type B receptor subunit 2-like [K04615]
- GNAI2 (102361424): guanine nucleotide-binding protein G(i) subunit alpha-2 [K04630]
- GNAI3 (102362833): G protein subunit alpha i3 [K04630]
- GNAI1 (102364585): guanine nucleotide-binding protein G(i) subunit alpha-1 [K04630]
- GNAS (102352483): GNAS complex locus [K04632]
- GNAL (102351759): G protein subunit alpha L [K04633]
- GNA11 (102352409): guanine nucleotide-binding protein subunit alpha-11 [K04634]
- GNAQ (102359416): guanine nucleotide-binding protein G(q) subunit alpha [K04634]
- CHRNA3 (102349753): nicotinic acetylcholine receptor alpha-3 [K04805]
- CHRNA4 (102350090): nicotinic acetylcholine receptor alpha-4 [K04806]
- 102362835: nicotinic acetylcholine receptor alpha-7 [K04809]
- CHRNA7A (102366146): cholinergic receptor nicotinic alpha 7 subunit [K04809]
- CHRNB2 (102362930): nicotinic acetylcholine receptor beta-2 [K04813]
- CHRNB4 (102350012): nicotinic acetylcholine receptor beta-4 [K04815]
- HTR3A (102350588): 5-hydroxytryptamine receptor 3A [K04819]
- 102350808: 5-hydroxytryptamine receptor 3E-like [K04819]
- 102356469: 5-hydroxytryptamine receptor 3A-like [K04819]
- 102363853: 5-hydroxytryptamine receptor 3A-like [K04819]
- 102357144: solute carrier family 6 (neurotransmitter transporter, GABA) member 1 [K05034]
- SLC6A1B (102360179): solute carrier family 6 (neurotransmitter transporter, GABA) member 1 [K05034]
- SLC6A2 (102350552): solute carrier family 6 (neurotransmitter transporter, noradrenalin) member 2 [K05035]
- SLC6A3 (102364171): solute carrier family 6 (neurotransmitter transporter, dopamine) member 3 [K05036]
- SLC6A4A (102353126): solute carrier family 6 (neurotransmitter transporter, serotonin) member 4 [K05037]
- SLC6A4B (102367330): solute carrier family 6 (neurotransmitter transporter, serotonin) member 4 [K05037]
- SLC6A9 (102350641): solute carrier family 6 (neurotransmitter transporter, glycine) member 5/9 [K05038]
- SLC6A5 (102353725): solute carrier family 6 (neurotransmitter transporter, glycine) member 5/9 [K05038]
- SLC6A11B (102359913): solute carrier family 6 (neurotransmitter transporter, GABA) member 11 [K05044]
- 102353464: solute carrier family 6 (neurotransmitter transporter, betaine/GABA) member 12 [K05045]
- 102348489: solute carrier family 6 (neurotransmitter transporter, GABA) member 13 [K05046]
- SLC6A13 (102350703): solute carrier family 6 (neurotransmitter transporter, GABA) member 13 [K05046]
- 102348031: gamma-aminobutyric acid receptor subunit alpha-2-like [K05175]
- GABRA6 (102349368): gamma-aminobutyric acid type A receptor alpha6 subunit [K05175]
- GABRB2A (102347714): gamma-aminobutyric acid receptor subunit beta [K05181]
- GABRP (102350988): gamma-aminobutyric acid receptor subunit beta [K05181]
- GABRB1 (102354719): gamma-aminobutyric acid receptor subunit beta [K05181]
- GABRB3 (102360805): gamma-aminobutyric acid receptor subunit beta [K05181]
- GABRD (102366370): gamma-aminobutyric acid receptor subunit delta [K05184]
- 102364193: gamma-aminobutyric acid receptor subunit epsilon [K05185]
- GABRG2 (102348830): gamma-aminobutyric acid receptor subunit gamma [K05186]
- GABRG3 (102365242): gamma-aminobutyric acid receptor subunit gamma [K05186]
- 102354165: gamma-aminobutyric acid receptor subunit pi [K05189]
- GABRR3 (102355297): gamma-aminobutyric acid receptor subunit rho [K05190]
- GABRR2 (102356786): gamma-aminobutyric acid receptor subunit rho [K05190]
- GABRR1 (102363997): gamma-aminobutyric acid receptor subunit rho [K05190]
- GABRB4 (102345344): gamma-aminobutyric acid receptor subunit theta [K05192]
- GLRA1 (102352455): glycine receptor alpha 1 [K05193]
- GLRA3 (102353363): glycine receptor alpha-3 [K05195]
- GLRBB (102356226): glycine receptor beta [K05196]
- GRIA1A (102345619): glutamate receptor 1 [K05197]
- GRIA3B (102354725): glutamate receptor 3 [K05199]
- GRIA4 (102347368): glutamate receptor 4 [K05200]
- GRIK1 (102352505): glutamate receptor, ionotropic kainate 1 [K05201]
- GRIK2 (102359141): glutamate receptor, ionotropic kainate 2 [K05202]
- GRIK3 (102356971): glutamate receptor, ionotropic kainate 3 [K05203]
- GRIK4 (102358017): glutamate receptor, ionotropic kainate 4 [K05204]
- GRIK5 (102356588): glutamate receptor, ionotropic kainate 5 [K05205]
- GRIN1 (102356038): glutamate ionotropic receptor NMDA type subunit 1 [K05208]
- GRIN2AA (102359367): glutamate ionotropic receptor NMDA type subunit 2A [K05209]
- GRIN2B (102355334): glutamate ionotropic receptor NMDA type subunit 2B [K05210]
- GRIN2CA (102364888): glutamate ionotropic receptor NMDA type subunit 2C [K05211]
- GRIN2D (102365417): glutamate ionotropic receptor NMDA type subunit 2D [K05212]
- GRIN3A (102366976): glutamate ionotropic receptor NMDA type subunit 3A [K05213]
- GRIN3BB (102347085): glutamate ionotropic receptor NMDA type subunit 3B [K05214]
- P2RX1 (102348549): purinergic receptor P2X 1 [K05215]
- P2RX2 (102355205): purinergic receptor P2X 2 [K05216]
- P2RX3 (102347407): purinergic receptor P2X 3 [K05217]
- P2RX4A (102346773): purinergic receptor P2X 4 [K05218]
- P2RX5 (102361591): purinergic receptor P2X 5 [K05219]
- 102346368: P2X purinoceptor 6 [K05221]
- POMCA (102350115): proopiomelanocortin [K05228]
- 102348415: protachykinin-like [K05239]
- TAC3A (102359640): tachykinin 3 [K05240]
- SLC1A1 (102365330): solute carrier family 1 (neuronal/epithelial high affinity glutamate transporter), member 1 [K05612]
- SLC1A2B (102350199): solute carrier family 1 (glial high affinity glutamate transporter), member 2 [K05613]
- 102358762: solute carrier family 1 (glial high affinity glutamate transporter), member 2 [K05613]
- SLC1A3A (102353991): solute carrier family 1 member 3 [K05614]
- SLC1A6 (102358117): excitatory amino acid transporter 1-like [K05614]
- 102345634: solute carrier family 1 (glutamate transporter), member 7 [K05618]
- SLC1A7A (102353770): solute carrier family 1 (glutamate transporter), member 7 [K05618]
- DRD6B (102347510): dopamine receptor D5 [K05840]
- DRD5A (102355261): dopamine receptor D5 [K05840]
- 102357437: dopamine receptor D5 [K05840]
- PLCB1 (102345855): phospholipase C beta 1 [K05858; EC 3.1.4.11]
- PLCB4A (102348275): phospholipase C beta 4 [K05858; EC 3.1.4.11]
- PLCB2 (102362364): phospholipase C beta 2 [K05858; EC 3.1.4.11]
- PLCB3 (102365542): phospholipase C beta 3 [K05858; EC 3.1.4.11]
- GNB3A (102348681): G protein subunit beta 3 [K07825]
- GNG2 (102347084): G protein subunit gamma 2 [K07826]
- ADCY2B (102365947): adenylate cyclase 2 [K08042; EC 4.6.1.1]
- 102367170: adenylate cyclase 2 [K08042; EC 4.6.1.1]
- ADCY5 (102353581): adenylate cyclase 5 [K08045; EC 4.6.1.1]
- ADCY6A (102366154): adenylate cyclase 6 [K08046; EC 4.6.1.1]
- ADCY7 (102351065): adenylate cyclase 7 [K08047; EC 4.6.1.1]
- ADCY8 (102346737): adenylate cyclase 8 [K08048; EC 4.6.1.1]
- ADCY9A (102363182): adenylate cyclase 9 [K08049; EC 4.6.1.1]
- SLC18A2 (102351318): MFS transporter, DHA1 family, solute carrier family 18 (vesicular amine transporter), member A1/2 [K08155]
- P2RY11 (102367161): P2Y purinoceptor 11 [K08387]
- P2RY13 (102351321): P2Y purinoceptor 13 [K08388]
- SLC17A7 (102353796): MFS transporter, ACS family, solute carrier family 17 (sodium-dependent inorganic phosphate cotransporter), member 6/7/8 [K12302]
- SLC17A8 (102356463): MFS transporter, ACS family, solute carrier family 17 (sodium-dependent inorganic phosphate cotransporter), member 6/7/8 [K12302]
- SLC17A6 (102365380): MFS transporter, ACS family, solute carrier family 17 (sodium-dependent inorganic phosphate cotransporter), member 6/7/8 [K12302]
- SLC17A9B (102354853): MFS transporter, ACS family, solute carrier family 17 (sodium-dependent inorganic phosphate cotransporter), member 9 [K12303]
- 102345919: high-affinity choline transporter 1-like [K14387]
- SLC5A7 (102354749): solute carrier family 5 member 7 [K14387]
- SLC18A3 (102365037): MFS transporter, DHA1 family, solute carrier family 18 (vesicular acetylcholine transporter), member A3 [K14636]
- SI:DKEY-126H10.1 (102353815): solute carrier family 32 (vesicular inhibitory amino acid transporter) [K15015]
- SLC32A1 (102364258): solute carrier family 32 (vesicular inhibitory amino acid transporter) [K15015]
- PDYN (102364271): prodynorphin [K15840]
- PENKB (102363831): proenkephalin [K18832]
- PRKCB (102364971): protein kinase C beta [K19662; EC 2.7.11.13]
- PRKCG (102352260): protein kinase C gamma [K19663; EC 2.7.11.13]
- PNOC (102360586): prepronociceptin [K25696]
- OGFRL1 (102366095): opioid growth factor receptor [K27951]

This pathway is Neuroactive ligand signaling - Latimeria chalumnae (coelacanth).
KEGG pathway lcm04082
Class: Environmental Information Processing > Signaling molecules and interaction
